NAD salvage pathway II

Organism: Sorghum bicolor
Source: SorghumCyc 1.0.1 (computationally predicted pathway/genome database)

Identifier: NAD BIOSYNTHESIS II
Pathway class: NAD Biosynthesis
Expected taxonomic range: Bacteria
Evidence: computational

Steps:
1. NADP+ + H2O => NAD+ + phosphate (EC 3.1.3.2; RXN-5822)
   enzyme: inner membrane protein ALBINO3, chloroplast precursor, putative, expressed, encoded by Sb03g006010.1 (SB03G006010.1), Sb03g006010.2 (SB03G006010.2), Sb03g006010.3 (SB03G006010.3), Sb01g001520.1 (SB01G001520.1)
   enzyme: ATP-binding cassette sub-family B member 10, mitochondrial precursor, putative, expressed, encoded by Sb03g011860.1 (SB03G011860.1), Sb03g023740.1 (SB03G023740.1), Sb03g028340.1 (SB03G028340.1), Sb03g031990.1 (SB03G031990.1), Sb03g032000.1 (SB03G032000.1), Sb03g032030.1 (SB03G032030.1), Sb03g033290.1 (SB03G033290.1), Sb03g037570.1 (SB03G037570.1), Sb03g038870.1 (SB03G038870.1), Sb03g043470.1 (SB03G043470.1), Sb03g043470.2 (SB03G043470.2), Sb03g043700.1 (SB03G043700.1), Sb03g047490.1 (SB03G047490.1), Sb02g003500.1 (SB02G003500.1), Sb02g009790.1 (SB02G009790.1), Sb02g011160.1 (SB02G011160.1), Sb02g011160.2 (SB02G011160.2), Sb02g019540.1 (SB02G019540.1), Sb02g034640.1 (SB02G034640.1), Sb02g034640.2 (SB02G034640.2), Sb02g036730.1 (SB02G036730.1), Sb02g039460.1 (SB02G039460.1), Sb02g040850.1 (SB02G040850.1), Sb01g004150.1 (SB01G004150.1), Sb01g005750.1 (SB01G005750.1), Sb01g005780.1 (SB01G005780.1), Sb01g007710.1 (SB01G007710.1), Sb01g011630.1 (SB01G011630.1), Sb01g017320.1 (SB01G017320.1), Sb10g001630.1 (SB10G001630.1), Sb10g001640.1 (SB10G001640.1), Sb10g030040.1 (SB10G030040.1), Sb09g002940.1 (SB09G002940.1), Sb09g022960.1 (SB09G022960.1), Sb09g024100.1 (SB09G024100.1), Sb09g027320.1 (SB09G027320.1), Sb09g027330.1 (SB09G027330.1), Sb09g029950.1 (SB09G029950.1), Sb08g001380.1 (SB08G001380.1), Sb08g004510.1 (SB08G004510.1), Sb08g007660.1 (SB08G007660.1), Sb08g014910.1 (SB08G014910.1), Sb01g030450.1 (SB01G030450.1), Sb07g003510.1 (SB07G003510.1), Sb07g003520.1 (SB07G003520.1), Sb07g023730.1 (SB07G023730.1), Sb07g025560.1 (SB07G025560.1), Sb01g048570.1 (SB01G048570.1), Sb06g018860.1 (SB06G018860.1), Sb06g020350.1 (SB06G020350.1), Sb06g022690.1 (SB06G022690.1), Sb06g025220.1 (SB06G025220.1), Sb06g026530.1 (SB06G026530.1), Sb06g030350.1 (SB06G030350.1), Sb05g002110.1 (SB05G002110.1), Sb05g004610.1 (SB05G004610.1), Sb01g034520.1 (SB01G034520.1), Sb04g002220.1 (SB04G002220.1), Sb04g002220.2 (SB04G002220.2), Sb04g006087.1 (SB04G006087.1), Sb04g006090.1 (SB04G006090.1), Sb04g006100.1 (SB04G006100.1), Sb04g008045.1 (SB04G008045.1), Sb04g022480.1 (SB04G022480.1), Sb04g026490.1 (SB04G026490.1), Sb04g031170.1 (SB04G031170.1), Sb04g031570.1 (SB04G031570.1), Sb04g036570.1 (SB04G036570.1), Sb04g038450.1 (SB04G038450.1), Sb01g039110.1 (SB01G039110.1)
   enzyme: multidrug resistance-associated protein 3, putative, expressed, encoded by Sb03g014130.1 (SB03G014130.1), Sb03g022890.1 (SB03G022890.1), Sb01g045940.1 (SB01G045940.1), Sb01g047430.1 (SB01G047430.1), Sb10g004070.1 (SB10G004070.1), Sb10g022190.1 (SB10G022190.1), Sb09g006080.1 (SB09G006080.1), Sb07g027770.1 (SB07G027770.1), Sb07g027785.1 (SB07G027785.1), Sb06g002070.1 (SB06G002070.1), Sb06g002080.1 (SB06G002080.1), Sb06g014250.1 (SB06G014250.1), Sb06g026830.1 (SB06G026830.1), Sb04g018530.1 (SB04G018530.1), Sb01g038915.1 (SB01G038915.1), Sb01g038917.1 (SB01G038917.1), Sb03g004300.1 (SB03G004300.1)
   enzyme: tartrate-resistant acid phosphatase type 5 precursor, putative, expressed, encoded by Sb01g041540.1 (SB01G041540.1), Sb01g041550.1 (SB01G041550.1), Sb01g041570.1 (SB01G041570.1), Sb05g021240.1 (SB05G021240.1), Sb05g021320.1 (SB05G021320.1)
   enzyme: hydrolase/ protein serine/threonine phosphatase, putative, expressed, encoded by Sb03g036210.1 (SB03G036210.1), Sb01g042910.1 (SB01G042910.1), Sb02g033400.1 (SB02G033400.1), Sb10g025250.1 (SB10G025250.1), Sb10g025250.2 (SB10G025250.2), Sb09g030100.1 (SB09G030100.1), Sb08g016690.1 (SB08G016690.1), Sb08g016690.2 (SB08G016690.2), Sb08g019090.1 (SB08G019090.1), Sb08g019110.1 (SB08G019110.1), Sb08g023000.1 (SB08G023000.1), Sb08g023000.2 (SB08G023000.2), Sb07g025980.1 (SB07G025980.1), Sb07g026270.1 (SB07G026270.1), Sb06g006920.1 (SB06G006920.1), Sb04g024920.1 (SB04G024920.1)
   enzyme: acid phosphatase, putative, expressed, encoded by Sb03g036270.1 (SB03G036270.1), Sb01g003490.1 (SB01G003490.1), Sb01g011620.1 (SB01G011620.1)
   enzyme: ATP binding protein, putative, encoded by Sb01g041810.1 (SB01G041810.1), Sb01g009910.1 (SB01G009910.1)
   enzyme: 60S ribosomal protein L10-1, putative, expressed, encoded by Sb02g043120.1 (SB02G043120.1), Sb01g015470.1 (SB01G015470.1), Sb10g002690.1 (SB10G002690.1), Sb10g022110.1 (SB10G022110.1), Sb09g005940.1 (SB09G005940.1), Sb09g005960.1 (SB09G005960.1), Sb09g005970.1 (SB09G005970.1), Sb09g005970.2 (SB09G005970.2), Sb09g005970.3 (SB09G005970.3), Sb09g005975.1 (SB09G005975.1), Sb09g005980.1 (SB09G005980.1), Sb09g006010.1 (SB09G006010.1), Sb01g036310.1 (SB01G036310.1), Sb01g036330.1 (SB01G036330.1), Sb04g008500.1 (SB04G008500.1)
   enzyme: Ser/Thr protein phosphatase family protein, expressed, encoded by Sb01g001350.1 (SB01G001350.1), Sb07g008300.1 (SB07G008300.1)
   enzyme: expressed protein, encoded by Sb01g025860.1 (SB01G025860.1), Sb05g018950.1 (SB05G018950.1)
   enzyme: multidrug resistance-associated protein 9, putative, expressed, encoded by Sb06g028880.1 (SB06G028880.1)
   enzyme: armadillo/beta-catenin-like repeat family protein, expressed, encoded by Sb05g005390.1 (SB05G005390.1)
   enzyme: VAP27-1, putative, expressed, encoded by Sb04g032700.1 (SB04G032700.1)
2. H2O + NAD+ => nicotinamide mononucleotide + AMP (EC 3.6.1.22; NADPYROPHOSPHAT-RXN)
   no enzyme is linked to this step in the database
3. nicotinamide mononucleotide + H2O => nicotinamide riboside + phosphate (EC 3.1.3.5; RXN-5841)
   no enzyme is linked to this step in the database
4. nicotinamide riboside + ATP => nicotinamide mononucleotide + ADP (EC 2.7.1.22; RIBOSYLNICOTINAMIDE-KINASE-RXN)
   no enzyme is linked to this step in the database
5. nicotinamide mononucleotide + ATP => NAD+ + diphosphate (EC 2.7.7.1; 2.7.7.1-RXN)
   enzyme: nicotinamide-nucleotide adenylyltransferase, encoded by Sb04g036990.1 (SB04G036990.1)

Genes (140): Sb03g006010.1, Sb03g006010.2, Sb03g006010.3, Sb03g011860.1, Sb03g014130.1, Sb03g022890.1, Sb03g023740.1, Sb03g028340.1, Sb03g031990.1, Sb03g032000.1, Sb03g032030.1, Sb03g033290.1, Sb01g041540.1, Sb01g041550.1, Sb01g041570.1, Sb03g036210.1, Sb03g036270.1, Sb03g037570.1, Sb01g041810.1, Sb03g038870.1, Sb03g043470.1, Sb03g043470.2, Sb03g043700.1, Sb03g047490.1, Sb01g042910.1, Sb02g003500.1, Sb02g009790.1, Sb02g011160.1, Sb02g011160.2, Sb02g019540.1, Sb02g033400.1, Sb02g034640.1, Sb02g034640.2, Sb02g036730.1, Sb02g039460.1, Sb01g045940.1, Sb02g040850.1, Sb02g043120.1, Sb01g001350.1, Sb01g001520.1, Sb01g003490.1, Sb01g004150.1, Sb01g005750.1, Sb01g005780.1, Sb01g007710.1, Sb01g009910.1, Sb01g047430.1, Sb01g011620.1, Sb01g011630.1, Sb01g015470.1, Sb01g017320.1, Sb10g001630.1, Sb10g001640.1, Sb10g002690.1, Sb10g004070.1, Sb10g022110.1, Sb10g022190.1, Sb10g025250.1, Sb10g025250.2, Sb01g025860.1, Sb10g030040.1, Sb09g002940.1, Sb09g005940.1, Sb09g005960.1, Sb09g005970.1, Sb09g005970.2, Sb09g005970.3, Sb09g005975.1, Sb09g005980.1, Sb09g006010.1, Sb09g006080.1, Sb09g022960.1, Sb09g024100.1, Sb09g027320.1, Sb09g027330.1, Sb09g029950.1, Sb09g030100.1, Sb08g001380.1, Sb08g004510.1, Sb08g007660.1, Sb08g014910.1, Sb08g016690.1, Sb08g016690.2, Sb08g019090.1, Sb08g019110.1, Sb01g030450.1, Sb08g023000.1, Sb08g023000.2, Sb07g003510.1, Sb07g003520.1, Sb07g008300.1, Sb07g023730.1, Sb07g025560.1, Sb07g025980.1, Sb07g026270.1, Sb07g027770.1, Sb07g027785.1, Sb06g002070.1, Sb06g002080.1, Sb06g006920.1, Sb01g048570.1, Sb06g014250.1, Sb06g018860.1, Sb06g020350.1, Sb06g022690.1, Sb06g025220.1, Sb06g026530.1, Sb06g026830.1, Sb06g028880.1, Sb06g030350.1, Sb05g002110.1, Sb05g004610.1, Sb05g005390.1, Sb01g034520.1, Sb05g018950.1, Sb05g021240.1, Sb05g021320.1, Sb04g002220.1, Sb04g002220.2, Sb04g006087.1, Sb01g036310.1, Sb04g006090.1, Sb04g006100.1, Sb01g036330.1, Sb04g008045.1, Sb04g008500.1, Sb04g018530.1, Sb04g022480.1, Sb04g024920.1, Sb04g026490.1, Sb04g031170.1, Sb04g031570.1, Sb04g032700.1, Sb04g036570.1, Sb04g038450.1, Sb01g038915.1, Sb01g038917.1, Sb03g004300.1, Sb01g039110.1, Sb04g036990.1
